Lysine metabolism in Paracoccus chinensis CGMCC 1 7655
Subsystem of EMBL GEMs Paracoccus chinensis CGMCC 1 7655, a genome-scale metabolic model of Paracoccus chinensis CGMCC 1 7655. It holds 16 reactions and 11 genes.
The model file names no subsystems; reactions are grouped by the subsystem or pathway that their identifiers have in BiGG, VMH, KEGG or MetaCyc, so a group may be only a fragment of its pathway.

1. Lysine oxygenase, EC 1.13.12.2
   L-Lysine + O2 => CO2 + H+ + H2O + 5-Aminopentanamide  (cytosol)

2. APENTAMAH, EC 3.5.1.30
   H2O + 5-Aminopentanamide => 5-Aminopentanoate + Ammonia  (cytosol)
   Genes: WP_090752222.1

3. 5-aminopentanoate:2-oxoglutarate aminotransferase, EC 2.6.1.48
   2-Oxoglutarate + 5-Aminopentanoate <=> L-Glutamate + 5-Oxopentanoate  (cytosol)
   Genes: WP_090753791.1

4. 2 aminoadipate transaminase, EC 2.6.1.39
   L-Glutamate + 2 Oxoadipate <=> 2-Oxoglutarate + L 2 Aminoadipate  (cytosol)

5. D Lysine2 oxoglutarate aminotransferase
   2-Oxoglutarate + D-Lysine <=> D-Glutamate + 6-Amino-2-oxohexanoate  (cytosol)

6. PPD2CSPp spontaneous cyclization reaction
   6-Amino-2-oxohexanoate <=> H2O + Delta1-Piperideine-2-carboxylate  (cytosol)

7. L PipecolateNADP 2 oxidoreductase, EC 1.5.1.21
   H+ + NADPH + Delta1-Piperideine-2-carboxylate => NADP+ + L-Pipecolate  (cytosol)
   Genes: WP_090754316.1

8. L Pipecolateoxygen 1 6 oxidoreductase, EC 1.5.3.7
   O2 + L-Pipecolate => H+ + Hydrogen peroxide + 2,3,4,5-Tetrahydropyridine-2-carboxylate  (cytosol)
   Genes: WP_090756141.1

9. AAPSAS, EC 1.2.1.31, 1.4.1.18
   H+ + H2O + 2,3,4,5-Tetrahydropyridine-2-carboxylate <=> L 2 Aminoadipate 6 semialdehyde  (cytosol)

10. L-aminoadipate-semialdehyde dehydrogenase (NADH), EC 1.2.1.31
   H2O + NAD+ + L 2 Aminoadipate 6 semialdehyde => 2 H+ + NADH + L 2 Aminoadipate  (cytosol)
   Genes: WP_090756147.1

11. Glutarate-semialdehyde:NAD+ oxidoreductase, EC 1.2.1.20
   H2O + NAD+ + 5-Oxopentanoate => 2 H+ + NADH + Glutarate  (cytosol)
   Genes: WP_090753837.1 or WP_090754070.1

12. Glutaryl-CoA synthetase, EC 6.2.1.6
   ATP + CoA + Glutarate => ADP + Phosphate + Glutaryl-CoA  (cytosol)
   Genes: WP_090754147.1

13. Glutaryl-CoA dehydrogenase (citosol), EC 1.3.99.7
   FAD + H+ + Glutaryl-CoA => Crotonoyl-CoA + CO2 + FADH2  (cytosol)
   Genes: WP_090757593.1

14. Lysine racemase, EC 5.1.1.9
   L-Lysine <=> D-Lysine  (cytosol)

15. 2 Oxoadipatelipoamde 2 oxidoreductase decarboxylating and acceptor succinylating, EC 1.2.4.2
   H+ + 2 Oxoadipate + Lipoamide => CO2 + S-Glutaryldihydrolipoamide  (cytosol)
   Genes: WP_090754152.1

16. Glutaryl CoAdihydrolipoamide S succinyltransferase, EC 2.3.1.61
   CoA + S-Glutaryldihydrolipoamide => Dihydrolipoamide + Glutaryl-CoA  (cytosol)
   Genes: WP_090754150.1